One subsystem of AGORA2 Peptoniphilus harei ACS 146 V Sch2b, a genome-scale metabolic model of Peptoniphilus harei ACS 146 V Sch2b, version 2.01: 5 reactions and 9 genes.
Reactions are grouped by the subsystem they have in other AGORA2 strains.

1. (5-Glutamyl)-peptide:amino-acid 5-glutamyltransferase, EC 2.3.2.2
   L-3-Cyanoalanine + L-glutamate + H+ ⇌ gamma-Glutamyl-beta-cyanoalanine + H2O  (cytoplasm)
   Genes: g.3675.peg.572

2. (5-Glutamyl)-peptide:amino-acid 5-glutamyltransferase, EC 2.3.2.2
   L-3-Cyanoalanine + L-glutamate + 2 H+ → gamma-Glutamyl-3-aminopropiononitrile + CO2 + H2O  (cytoplasm)
   Genes: g.3675.peg.572

3. Alanyl Aminopeptidase (Cys-Gly), EC 3.4.11.1, 3.4.11.2, 3.4.11.23, 3.4.13.-, 3.4.13.18
   L-cysteinylglycine + H2O → L-cysteine + Glycine  (cytoplasm)
   Genes: g.3675.peg.1575 or g.3675.peg.419 or g.3675.peg.1123 or g.3675.peg.475 or g.3675.peg.921 or g.3675.peg.118 or g.3675.peg.270

4. Gamma-glutamyltransferase, EC 2.3.2.2
   L-cysteinylglycine + L-glutamate → Reduced glutathione + H2O  (cytoplasm)
   Genes: g.3675.peg.572

5. Glutathione Peroxidase, EC 1.11.1.9
   2 Reduced glutathione + Hydrogen peroxide → Oxidized glutathione + 2 H2O  (cytoplasm)
   Genes: g.3675.peg.306 or g.3675.peg.306

Subsystem: Glutathione metabolism